XMP biosynthesis via de novo pathway in Oryza meridionalis

Class: Purine metabolism. Proteins placed by automatic annotation (unreviewed entries).

Sub-pathway: XMP from IMP
Step 1 of 1: IMP dehydrogenase (EC 1.1.1.205). Genes: OMERI03G33460 (A0A0E0D7P5)
  IMP + NAD(+) + H2O = XMP + NADH + H(+) [RHEA:11708]
